MapMan bin: DNA damage response > homologous recombination repair (HR) > Smc5-Smc6 complex > NSE5-NSE6 subcomplex > component NSE6/SNI1
Species: Sequoiadendron giganteum
Database: MapMan bin assignment (PLAZA 5.0)
Identifier: 14.3.6.3.2
Parent bin: DNA damage response > homologous recombination repair (HR) > Smc5-Smc6 complex > NSE5-NSE6 subcomplex

Genes assigned to this bin (3):
- SEGI_37534
- SEGI_30740
- SEGI_26564
